Isoprenoid biosynthesis in Radiobacillus deserti TKL69

Genome GCF_007301515.1 (Bacilli); 12 of 18 orthologous groups present.

- GlpA, Glycerol-3-phosphate dehydrogenase (COG0578; EC 1.1.5.3): FN924_RS14700 (WP_143895754.1, 551 aa)
- GpsA, Glycerol-3-phosphate dehydrogenase (COG0240; EC 1.1.1.94): FN924_RS09905 (WP_143894078.1, 346 aa)
- DAK1, Dihydroxyacetone kinase (COG2376; EC 2.7.1.29;EC 2.7.1.121): FN924_RS14690 (WP_143895750.1, 206 aa), FN924_RS14695 (WP_143895752.1, 330 aa)
- GldA, Glycerol dehydrogenase (COG0371; EC 1.1.1.6): FN924_RS02120 (WP_143891858.1, 396 aa)
- Idi, Isopentenyldiphosphate isomerase (COG1443; EC 5.3.3.2): FN924_RS00435 (WP_158633894.1, 203 aa), FN924_RS16035 (WP_143896204.1, 172 aa)
- Dxr, 1-deoxy-D-xylulose 5-phosphate reductoisomerase (COG0743; EC 1.1.1.267): FN924_RS08505 (WP_143893560.1, 380 aa)
- IspA, Geranylgeranyl pyrophosphate synthase (COG0142; EC 2.5.1.10): FN924_RS09865 (WP_143894063.1, 323 aa), FN924_RS10390 (WP_228409422.1, 293 aa)
- IspD, 2-C-methyl-D-erythritol 4-phosphate cytidylyltransferase (COG1211; EC 2.7.7.60): FN924_RS00635 (WP_143891615.1, 225 aa)
- IspE, 4-diphosphocytidyl-2-C-methyl-D-erythritol 2-phosphate synthase (COG1947; EC 2.7.1.148): FN924_RS00330 (WP_143891574.1, 289 aa)
- IspF, 2-C-methyl-D-erythritol 2,4-cyclodiphosphate synthase (COG0245; EC 4.6.1.12): FN924_RS00640 (WP_143891616.1, 158 aa)
- IspG, 4-hydroxy-3-methylbut-2-enyl diphosphate synthase IspG/GcpE (COG0821; EC 1.17.7.1;EC 1.17.7.3): FN924_RS10775 (WP_143897190.1, 367 aa)
- IspH, 4-Hydroxy-3-methylbut-2-enyl diphosphate reductase IspH (COG0761; EC 1.17.7.4): FN924_RS10800 (WP_143894378.1, 314 aa)
Not found in this genome: PksG (COG3425), HMG1 (COG1257), ERG12 (COG1577), ERG8 (COG3890), MVD1 (COG3407), LldD (COG1304)
